Aliivibrio_sp__A31_bc75__testmultiplegenomes_RAST_fbamodel_SEED_model (TheMEMOLab/SalmonMicrobialGenomeAtlas_SMGA): Ubiquinone and other terpenoid-quinone biosynthesis
Organism: Aliivibrio sp.
17 reactions and 17 genes.
The model file names no subsystems; reactions are grouped by the subsystem or pathway that their identifiers have in BiGG, VMH, KEGG or MetaCyc, so a group may be only a fragment of its pathway.

reaction | equation | compartment | EC | gene rule | PMID
L-Tyrosine:2-oxoglutarate aminotransferase | 2-Oxoglutarate + L-Tyrosine <-> L-Glutamate + p-hydroxyphenylpyruvate | cytosol_0 | 2.6.1.1, 2.6.1.5, 2.6.1.57 | (Aliivibrio_sp._A31_bc75__testmultiplegenomes.RAST.CDS.3063 or Aliivibrio_sp._A31_bc75__testmultiplegenomes.RAST.CDS.296) or Aliivibrio_sp._A31_bc75__testmultiplegenomes.RAST.CDS.844 | -
chorismate pyruvate-lyase (4-hydroxybenzoate-forming) | Chorismate -> Pyruvate + 4-Hydroxybenzoate | cytosol_0 | 4.1.3.40 | Aliivibrio_sp._A31_bc75__testmultiplegenomes.RAST.CDS.2009 | -
solanesyl-diphosphate:4-hydroxybenzoate nonaprenyltransferase | 4-Hydroxybenzoate + Solanesyl diphosphate -> PPi + H+ + Nonaprenyl-4-hydroxybenzoate | cytosol_0 | 2.5.1.39 | Aliivibrio_sp._A31_bc75__testmultiplegenomes.RAST.CDS.2010 | -
all trans octaprenyl diphosphate 4 hydroxybenzoate 3 octaprenyltransferase | 4-Hydroxybenzoate + Farnesylfarnesylgeraniol -> PPi + H+ + 3-Octaprenyl-4-hydroxybenzoate | cytosol_0 | 2.5.1.-, 2.5.1.39 | Aliivibrio_sp._A31_bc75__testmultiplegenomes.RAST.CDS.2010 | -
3 octaprenyl 4 hydroxybenzoate carboxy lyase | H+ + 3-Octaprenyl-4-hydroxybenzoate -> CO2 + 2-Octaprenylphenol | cytosol_0 | 4.1.1.- | Aliivibrio_sp._A31_bc75__testmultiplegenomes.RAST.CDS.1824 | -
rxn03394 | NADPH + O2 + H+ + 2-Octaprenylphenol -> H2O + NADP + 2-Octaprenyl-6-hydroxyphenol | cytosol_0 | 1.14.13.- | Aliivibrio_sp._A31_bc75__testmultiplegenomes.RAST.CDS.2381 | -
S adenosyl L methionine 3 all trans octaprenylbenzene 1 2 diol 2 O methyltransferase | S-Adenosyl-L-methionine + 2-Octaprenyl-6-hydroxyphenol <-> S-Adenosyl-homocysteine + H+ + 2-Octaprenyl-6-methoxyphenol | cytosol_0 | 2.1.1.222 | Aliivibrio_sp._A31_bc75__testmultiplegenomes.RAST.CDS.654 or Aliivibrio_sp._A31_bc75__testmultiplegenomes.RAST.CDS.654 | -
3-demethylubiquinone-9 3-o-methyltransferase | S-Adenosyl-L-methionine + 2-Octaprenyl-3-methyl-5-hydroxy-6-methoxy-1,4-benzoquinone <-> S-Adenosyl-homocysteine + H+ + Ubiquinone-8 | cytosol_0 | 2.1.1.64 | Aliivibrio_sp._A31_bc75__testmultiplegenomes.RAST.CDS.654 or Aliivibrio_sp._A31_bc75__testmultiplegenomes.RAST.CDS.654 | -
rxn03396 | NADPH + O2 + 2-Octaprenyl-6-methoxyphenol -> H2O + NADP + H+ + 2-Octaprenyl-6-methoxy-1,4-benzoquinone | cytosol_0 | 1.14.13.- | Aliivibrio_sp._A31_bc75__testmultiplegenomes.RAST.CDS.2380 | -
rxn03397_c0 | S-Adenosyl-L-methionine + 2-Octaprenyl-6-methoxy-1,4-benzoquinone -> S-Adenosyl-homocysteine + H+ + 2-Octaprenyl-3-methyl-6-methoxy-1,4-benzoquinone | cytosol_0 | 2.1.1.201 | Aliivibrio_sp._A31_bc75__testmultiplegenomes.RAST.CDS.1837 | -
2 Octaprenyl 3 methyl 6 methoxy 1 4 benzoquinone NADPH2 oxygen oxidoreductase | NADPH + O2 + H+ + 2-Octaprenyl-3-methyl-6-methoxy-1,4-benzoquinone -> H2O + NADP + 2-Octaprenyl-3-methyl-5-hydroxy-6-methoxy-1,4-benzoquinone | cytosol_0 | 1.14.13.- | Aliivibrio_sp._A31_bc75__testmultiplegenomes.RAST.CDS.1111 | -
Chorismate hydroxymutase | Chorismate <-> Isochorismate | cytosol_0 | 5.4.4.2, 5.4.99.6 | Aliivibrio_sp._A31_bc75__testmultiplegenomes.RAST.CDS.28 or Aliivibrio_sp._A31_bc75__testmultiplegenomes.RAST.CDS.28 | -
2 succinyl 5 enolpyruvyl 6 hydroxy 3 cyclohexene 1 carboxylate synthase | 2-Oxoglutarate + H+ + Isochorismate -> CO2 + 2-Succinyl-5-enolpyruvyl-6-hydroxy-3-cyclohexene-1-carboxylate | cytosol_0 | 2.2.1.9 | Aliivibrio_sp._A31_bc75__testmultiplegenomes.RAST.CDS.29 | -
2-succinyl-6-hydroxy-2,4-cyclohexadiene-1-carboxylate synthase | 2-Succinyl-5-enolpyruvyl-6-hydroxy-3-cyclohexene-1-carboxylate -> Pyruvate + SHCHC | cytosol_0 | 4.2.99.20 | Aliivibrio_sp._A31_bc75__testmultiplegenomes.RAST.CDS.30 | -
1R 6R 6 hydroxy 2 succinylcyclohexa 2 4 diene 1 carboxylate hydrolyase 2 succinylbenzoate forming | SHCHC -> H2O + Succinylbenzoate | cytosol_0 | 4.2.1.113 | Aliivibrio_sp._A31_bc75__testmultiplegenomes.RAST.CDS.32 | -
O-Succinylbenzoate:CoA ligase (AMP-forming) | ATP + CoA + Succinylbenzoate -> PPi + AMP + H+ + Succinylbenzoyl-CoA | cytosol_0 | 6.2.1.26 | Aliivibrio_sp._A31_bc75__testmultiplegenomes.RAST.CDS.33 | -
4 2 carboxyphenyl 4 oxobutanoyl CoA dehydratase cyclizing | H+ + Succinylbenzoyl-CoA -> H2O + 1,4-Dihydroxy-2-naphthoyl-CoA | cytosol_0 | 4.1.3.36 | Aliivibrio_sp._A31_bc75__testmultiplegenomes.RAST.CDS.31 | -

Genes: Aliivibrio_sp._A31_bc75__testmultiplegenomes.RAST.CDS.654, Aliivibrio_sp._A31_bc75__testmultiplegenomes.RAST.CDS.2010, Aliivibrio_sp._A31_bc75__testmultiplegenomes.RAST.CDS.1837, Aliivibrio_sp._A31_bc75__testmultiplegenomes.RAST.CDS.30, Aliivibrio_sp._A31_bc75__testmultiplegenomes.RAST.CDS.3063, Aliivibrio_sp._A31_bc75__testmultiplegenomes.RAST.CDS.296, Aliivibrio_sp._A31_bc75__testmultiplegenomes.RAST.CDS.844, Aliivibrio_sp._A31_bc75__testmultiplegenomes.RAST.CDS.2009, Aliivibrio_sp._A31_bc75__testmultiplegenomes.RAST.CDS.1111, Aliivibrio_sp._A31_bc75__testmultiplegenomes.RAST.CDS.1824, Aliivibrio_sp._A31_bc75__testmultiplegenomes.RAST.CDS.29, Aliivibrio_sp._A31_bc75__testmultiplegenomes.RAST.CDS.31, Aliivibrio_sp._A31_bc75__testmultiplegenomes.RAST.CDS.2381, Aliivibrio_sp._A31_bc75__testmultiplegenomes.RAST.CDS.33, Aliivibrio_sp._A31_bc75__testmultiplegenomes.RAST.CDS.28, Aliivibrio_sp._A31_bc75__testmultiplegenomes.RAST.CDS.32, Aliivibrio_sp._A31_bc75__testmultiplegenomes.RAST.CDS.2380